L-cysteine biosynthesis in Diutina rugosa

Class: Amino-acid biosynthesis. Proteins placed by automatic annotation (unreviewed entries).

Sub-pathway: L-cysteine from L-homocysteine and L-serine
Step 1 of 2: cystathionine beta-synthase (EC 4.2.1.22). Genes: DIURU_005733 (A0A642UCJ4)
  L-homocysteine + L-serine = L,L-cystathionine + H2O [RHEA:10112]
